One subsystem of EMBL GEMs Labrenzia suaedae DSM 22153, a genome-scale metabolic model of Labrenzia suaedae DSM 22153: 6 reactions and 5 genes.
The model file names no subsystems; reactions are grouped by the subsystem or pathway that their identifiers have in BiGG, VMH, KEGG or MetaCyc, so a group may be only a fragment of its pathway.

- N2-Acetyl-L-ornithine + H2O -> Acetate + L Ornithine in the cytosol. Acetylornithine deacetylase (EC 3.5.1.14, 3.5.1.16), no gene assigned.
- Carbamoyl phosphate + L Ornithine <-> L-Citrulline + H+ + Phosphate in the cytosol. Ornithine carbamoyltransferase (EC 2.1.3.3), encoded by WP_073009057.1.
- L-Arginine + H2O -> Urea + L Ornithine in the cytosol. Arginase (EC 3.5.3.1), encoded by WP_073014517.1.
- (R)-2,3-Dihydroxy-3-methylpentanoate -> H2O + R 2 Oxo 3 methylpentanoate in the cytosol. Dihydroxy acid dehydratase  2 3 dihydroxy 3 methylpentanoate, encoded by WP_073013871.1.
- H2O + L-Isoleucine + NAD+ <-> H+ + NADH + Ammonium + R 2 Oxo 3 methylpentanoate in the cytosol. Isoleucine dehydrogenase (EC 1.4.1.20, 1.4.1.9), encoded by WP_073013663.1.
- L-Glutamate + 3-(Imidazol-4-yl)-2-oxopropyl phosphate -> 2-Oxoglutarate + H+ + L-Histidinol phosphate in the cytosol. Histidinol phosphate transaminase (EC 2.6.1.9), encoded by WP_084082100.1.

Genes: WP_073014517.1, WP_073013871.1, WP_084082100.1, WP_073013663.1, WP_073009057.1

Subsystem: Amino acids and related molecules